Organism: Sandarakinorhabdus cyanobacteriorum. Proteins placed by automatic annotation (unreviewed entries).

Sub-pathway: heme A from heme O
Step 1 of 1: heme a synthase (EC 1.17.99.9). Genes: ctaA (CHU93_15525, A0A255Y6G5)
  Fe(II)-heme o + 2 A + H2O = Fe(II)-heme a + 2 AH2 [RHEA:63388]

Pathway: heme A biosynthesis (porphyrin-containing compound metabolism) in Sandarakinorhabdus cyanobacteriorum.
